Lipoprotein biosynthesis (diacylglyceryl transfer) in Aeromicrobium phoceense

Class: Protein modification. Proteins placed by automatic annotation (unreviewed entries).

Member: phosphatidylglycerol--prolipoprotein diacylglyceryl transferase (EC 2.5.1.145). Genes: lgt (H1W00_13125, A0A838XH74)
  L-cysteinyl-[prolipoprotein] + a 1,2-diacyl-sn-glycero-3-phospho-(1'-sn-glycerol) = an S-1,2-diacyl-sn-glyceryl-L-cysteinyl-[prolipoprotein] + sn-glycerol 1-phosphate + H(+) [RHEA:56712]
